Cell Cycle, Mitotic

Organism: Gallus gallus
Source: Reactome R-GGA-69278; GO: mitotic cell cycle (GO:0000278)

Inferred computationally, by protein orthology, from the curated human pathway; names of forms and residue numbers follow that pathway's proteins.

Parent pathway: Cell Cycle
Contains the pathways:
- Mitotic G2-G2/M phases
- M Phase
- Mitotic G1 phase and G1/S transition
- S Phase
- Regulation of mitotic cell cycle

Members (sub-pathways included) (383): A0A8V0YLZ9, AAAS, ABL1, ACTR1A, ADRM1, AHCTF1, AKAP9, AKT1, ALMS1, ANAPC1, ANAPC10, ANAPC16, ANAPC2, ANAPC4, ANAPC5, ANAPC7, ANKLE2, ARPP19, AURKB, BIRC5, BLZF1, BORA, BTRC, BUB1, BUB1B, BUB3, CABLES1, CC2D1B, CCNA1, CCNA2, CCNB2, CCND1, CCND2, CCND3, CCNE1, CCNE2, CCNH, CCP110, CDC14A, CDC16, CDC23, CDC25A, CDC26, CDC27, CDC2L1, CDC45, CDC6, CDC7, CDK1, CDK2, CDK5RAP2, CDK6, CDK7, CDKN1A, CDKN1B, CDKN1C, CDKN2B, CDKN2C, CDT1, CENPC, CENPE, CENPF, CENPH, CENPI, CENPJ, CENPK, CENPL, CENPM, CENPN, CENPO, CENPP, CENPQ, CENPS, CENPT, CENPU, CEP131, CEP135, CEP152, CEP164, CEP192, CEP250, CEP290, CEP41, CEP43, CEP57, CEP63, CEP70, CEP76, CEP78, CETN2, CHMP2A, CHMP2B, CHMP3, CHMP4B, CHMP4C, CHMP6, CHMP7, CKAP5, CKS1B, CLASP1, CLASP2, CLIP1, CSNK1D, CSNK1E, CUL1, DBF4, DCTN1, DCTN2, DCTN3, DNA2, DSN1, DYL2, DYNC1H1, DYNC1I1, DYNC1I2, DYNC1LI1, DYNC1LI2, DYNLL2, DYRK1A, E2F1, E2F2, E2F3, E2F4, E2F5, EML4, ENSA, ERCC6L, ESCO1, ESCO2, ESPL1, FBXL7, FBXO5, FEN1, FIRRM, FOPNL, FOXM1, FZR1, GMNN, GOLGA2, GORASP1, GORASP2, GTSE1, H2A-IX, H2AC32, H2AX, H2B-I, H2B-V, H2B-VII, H2B-VIII, H2BK1, H4-I, HAUS1, HAUS2, HAUS3, HAUS6, HAUS8, HDAC1, HDAC8, HIST1H2B5L, HJURP, HMMR, HSP90AA1, HSP90AB1, INCENPL, IST1, ITGB3BP, JAK2, KIF18A, KIF20A, KIF23, KIF2A, KIF2C, KNL1, KNTC1, KPNB1, LBR, LIG1, LIN37, LIN52, LIN54, LIN9, LOC121107214, LOC420480, LOC424111, LOC776067, LPIN1, LPIN2, LYN, MAD1L1, MAD2L1, MAPK3, MASTL, MAU2, MCM10, MCM2, MCM3, MCM4, MCM6, MCM8, MIS12, MIS18BP1, MNAT1, MZT1, MZT2B, NCAPD2, NCAPD3, NCAPG, NCAPG2, NCAPH, NCAPH2, NDC1, NDC80, NDE1, NDEL1, NEDD1, NEK2, NEK6, NEK7, NEK9, NIPBL, NME7, NUDC, NUF2, NUMA1, NUP107, NUP133, NUP153, NUP155, NUP160, NUP188, NUP205, NUP210, NUP214, NUP35, NUP37, NUP42, NUP43, NUP50, NUP54, NUP62CL, NUP85, NUP88, NUP93, NUP98, Nsl1/DC31, ODF2, OPTN, ORC2, ORC3, ORC4, ORC5, ORC6, PAFAH1B1, PCM1, PCNA, PCNT, PDS5A, PDS5B, PHLDA1, PLK1, PLK4, POLA1, POLA2, POLD2, POLD3, POLD4, POLE, POLE2, POLE3, POLE4, POM121C, PPP1CB, PPP1CC, PPP1R12A, PPP1R12B, PPP2CB, PPP2R5A, PPP2R5C, PPP2R5D, PPP2R5E, PRIM1, PRIM2, PRKAR2B, PRKCB, PSMA1, PSMA2, PSMA5, PSMA6, PSMA7, PSMB1, PSMB4, PSMC1, PSMC3, PSMC5, PSMC6, PSMD1, PSMD11, PSMD12, PSMD13, PSMD14, PSMD2, PSMD3, PSMD6, PSMD7, PSMD8, PTTG2, RAB2A, RAB8A, RAD21, RAE1, RAN, RANGAP1, RB1, RBBP4, RBL1, RBL2, RBX1, RCC1, RCC2, RCJMB04_10d12, RCJMB04_10d20, RCJMB04_2j13, RCJMB04_30l16, RCJMB04_6b22, RFC1, RFC2, RFC3, RFC4, RFC5, RNF219, RPA1, RPA2, RPA3, RPS27, RPS27A, SDCCAG8, SEC13, SEH1L, SFI1, SGO1, SIRT2, SKA1, SKA2P1, SKP2, SMC3, SMC4, SPAST, SPDL1, SRC, STAG1, STAG2, SUMO1, TFDP2, TFDP3, TICRR, TPR, TPX2, TTC9, TUB4A, TUBA1A, TUBB4B, TUBG1, TUBGCP2, TUBGCP3, TUBGCP4, TUBGCP5, TUBGCP6, UBA52, UBE2D1, UBE2E1, UBE2I, VPS4A, VRK1, VRK2, WAPL, WEE1, WTIP, XPO1, YWHAE, YWHAG, ZW10, ZWILCH, cpsmb7